Organism: Macaca mulatta

Ligands in cell-cell communication lists:
FGF19: listed by ConnectomeDB2025; inferred from the human pair; PMID 22442730
FGF21: listed by ConnectomeDB2025; inferred from the human pair; PMID 22442730

Receptor: KLB